Pathway: Nicotinate and nicotinamide metabolism - Eggerthella lenta
KEGG pathway ele00760
Organism: Eggerthella lenta (Prokaryotes > Bacteria > Actinomycetota > Eggerthella)
Derived from the reference map by orthology, which does not show that the pathway is active here.
Class: Metabolism > Metabolism of cofactors and vitamins

## Reactions
  Nicotinate D-ribonucleotide <=> Deamino-NAD+. ATP + Nicotinate D-ribonucleotide <=> Diphosphate + Deamino-NAD+ (R03005, EC 2.7.7.18). Catalysed by nicotinate-nucleotide adenylyltransferase: Elen_2008.
  Deamino-NAD+ => NAD+. ATP + Deamino-NAD+ + Ammonia <=> AMP + Diphosphate + NAD+ (R00189, EC 6.3.1.5). Catalysed by NAD+ synthase: Elen_2828.
  Nicotinate D-ribonucleotide <=> Nicotinate. Nicotinate D-ribonucleotide + Diphosphate + ADP + Orthophosphate <=> Nicotinate + 5-Phospho-alpha-D-ribose 1-diphosphate + ATP + H2O + H+ (R01724, EC 6.3.4.21). Catalysed by nicotinate phosphoribosyltransferase: Elen_1148.
  Nicotinate D-ribonucleotide => Nicotinate D-ribonucleoside. Nicotinate D-ribonucleotide + H2O <=> Nicotinate D-ribonucleoside + Orthophosphate (R03346, EC 3.1.3.5). Catalysed by 5'-nucleotidase / UDP-sugar diphosphatase: Elen_0193.
  Nicotinate D-ribonucleoside <=> Nicotinate. Nicotinate D-ribonucleoside + Orthophosphate <=> Nicotinate + alpha-D-Ribose 1-phosphate + H+ (R02295, EC 2.4.2.1). Catalysed by purine-nucleoside phosphorylase: Elen_1889.
  Nicotinamide D-ribonucleotide <=> NAD+. ATP + Nicotinamide D-ribonucleotide <=> Diphosphate + NAD+ (R00137, EC 2.7.7.18). Catalysed by nicotinate-nucleotide adenylyltransferase: Elen_2008.
  NAD+ => NADP+. ATP + NAD+ <=> ADP + NADP+ (R00104, EC 2.7.1.23). Catalysed by NAD+ kinase: Elen_2116.
  NAD+ => Nicotinamide. NAD+ + Histone N6-acetyl-L-lysine + H2O <=> Nicotinamide + Histone-L-lysine + O-Acetyl-ADP-ribose + H+ (R10633, EC 2.3.1.286). Catalysed by NAD-dependent protein deacetylase/lipoamidase: Elen_0390.
  NAD+ => Nicotinamide. NAD+ + Protein N6-acetyl-L-lysine + H2O <=> Nicotinamide + Protein lysine + O-Acetyl-ADP-ribose + H+ (R10634, EC 2.3.1.286). Catalysed by NAD-dependent protein deacetylase/lipoamidase: Elen_0390.
  Nicotinamide D-ribonucleotide => Nicotinamide-beta-riboside. Nicotinamide D-ribonucleotide + H2O <=> Nicotinamide-beta-riboside + Orthophosphate (R02323, EC 3.1.3.5). Catalysed by 5'-nucleotidase / UDP-sugar diphosphatase: Elen_0193.
  Nicotinamide-beta-riboside <=> Nicotinamide. Nicotinamide-beta-riboside + Orthophosphate <=> Nicotinamide + alpha-D-Ribose 1-phosphate (R02294, EC 2.4.2.1). Catalysed by purine-nucleoside phosphorylase: Elen_1889.
